Sulfur relay system - Gilliamella apis
KEGG pathway gaq04122
Organism: Gilliamella apis (Prokaryotes > Bacteria > other Gammaproteobacteria > Gilliamella)
The steps and any description are KEGG's general ones. This genome's genes are matched to them by orthology.
Class: Genetic Information Processing > Folding, sorting and degradation

Interactions and regulation (reference wiring, genes placed by orthology)
  RAM11_00535 [iscS] activates tusA.
  tusA activates tusD.
  tusD activates tusC and RAM11_09790 [tusE].
  RAM11_09790 [tusE] activates mnmA by binding.
  moaD binds RAM11_11615 [moeB].
  moaD activates moaE.
  RAM11_00535 [iscS] activates RAM11_11615 [moeB].
  tusB activates tusC.
  RAM11_00535 [iscS] activates thiI.

Genes
  RAM11_00535: IscS subfamily cysteine desulfurase [K04487; EC 2.8.1.7]
  tusA (RAM11_09560): sulfurtransferase TusA [K04085; EC 2.8.1.-]
  tusB (RAM11_01155): sulfurtransferase complex subunit TusB [K07237]
  tusC (RAM11_01785): sulfurtransferase complex subunit TusC [K07236]
  tusD (RAM11_01790): sulfurtransferase complex subunit TusD [K07235; EC 2.8.1.-]
  RAM11_09790: TusE/DsrC/DsvC family sulfur relay protein [K11179; EC 2.8.1.-]
  mnmA (RAM11_05860): tRNA 2-thiouridine(34) synthase MnmA [K00566; EC 2.8.1.13]
  moaE (RAM11_11240): molybdopterin synthase catalytic subunit MoaE [K03635; EC 2.8.1.12]
  moaA (RAM11_02335): GTP 3',8-cyclase MoaA [K03639; EC 4.1.99.22]
  moaD (RAM11_11245): molybdopterin synthase sulfur carrier subunit [K03636]
  RAM11_11615: molybdopterin-synthase adenylyltransferase MoeB [K21029; EC 2.7.7.80]
  moaC (RAM11_11250): cyclic pyranopterin monophosphate synthase MoaC [K03637; EC 4.6.1.17]
  mog (RAM11_10305): molybdopterin adenylyltransferase [K03831; EC 2.7.7.75]
  thiI (RAM11_11085): tRNA uracil 4-sulfurtransferase ThiI [K03151; EC 2.8.1.4]
